L-proline biosynthesis in Centipeda flueggei ATCC 43531

Class: Amino-acid biosynthesis. Proteins placed by automatic annotation (unreviewed entries).

Sub-pathway: L-glutamate 5-semialdehyde from L-glutamate
Step 1 of 2: glutamate 5-kinase (EC 2.7.2.11). Genes: proB (HMPREF0908_0078, C4V0X3)
  L-glutamate + ATP = L-glutamyl 5-phosphate + ADP [RHEA:14877]
Step 2 of 2: glutamate-5-semialdehyde dehydrogenase (EC 1.2.1.41). Genes: proA (HMPREF0908_0077, C4V0X2)
  L-glutamate 5-semialdehyde + phosphate + NADP(+) = L-glutamyl 5-phosphate + NADPH + H(+) [RHEA:19541]

Sub-pathway: L-proline from L-glutamate 5-semialdehyde
Step 1 of 1: pyrroline-5-carboxylate reductase (EC 1.5.1.2). Genes: proC (HMPREF0908_1781, C4V5I7)
  L-proline + NAD(+) = (S)-1-pyrroline-5-carboxylate + NADH + 2 H(+) [RHEA:14105]
  L-proline + NADP(+) = (S)-1-pyrroline-5-carboxylate + NADPH + 2 H(+) [RHEA:14109]
